Organism: Chenopodium quinoa
Source: MapMan bin assignment (PLAZA 5.0)

Scaffold component APC2 (2):
- LOC110706350 (anaphase-promoting complex subunit 2-like)
- LOC110712894 (anaphase-promoting complex subunit 2-like)

Component APC10 (3):
- AUR62034193
- LOC110721021 (anaphase-promoting complex subunit 10)
- LOC110716547 (anaphase-promoting complex subunit 10)

Component APC11 (1):
AUR62006823

MapMan bin: Cell cycle organisation > mitosis and meiosis > metaphase to anaphase transition > Anaphase-Promoting Complex/Cyclosome (APC/C)-dependent ubiquitination > APC/C E3 ubiquitin protein ligase complex > catalytic core subcomplex
Identifier: 13.3.3.1.1.3
Parent bin: Cell cycle organisation > mitosis and meiosis > metaphase to anaphase transition > Anaphase-Promoting Complex/Cyclosome (APC/C)-dependent ubiquitination > APC/C E3 ubiquitin protein ligase complex
Child terms with annotated genes: Cell cycle organisation > mitosis and meiosis > metaphase to anaphase transition > Anaphase-Promoting Complex/Cyclosome (APC/C)-dependent ubiquitination > APC/C E3 ubiquitin protein ligase complex > catalytic core subcomplex > scaffold component APC2 (2); Cell cycle organisation > mitosis and meiosis > metaphase to anaphase transition > Anaphase-Promoting Complex/Cyclosome (APC/C)-dependent ubiquitination > APC/C E3 ubiquitin protein ligase complex > catalytic core subcomplex > component APC10 (3); Cell cycle organisation > mitosis and meiosis > metaphase to anaphase transition > Anaphase-Promoting Complex/Cyclosome (APC/C)-dependent ubiquitination > APC/C E3 ubiquitin protein ligase complex > catalytic core subcomplex > component APC11 (1)
